Organism: Roseibium aggregatum RMAR6-6, genome GCF_001999245.1 (Alphaproteobacteria); 20 of 26 orthologous groups of one pathway present.

- AlaS, Alanyl-tRNA synthetase (COG0013; EC 6.1.1.7): B0E33_RS22695 (WP_077292501.1, 885 aa)
- ArgS, Arginyl-tRNA synthetase (COG0018; EC 6.1.1.19): B0E33_RS26950 (WP_077292912.1, 589 aa)
- AspS, Aspartyl-tRNA synthetase (COG0173; EC 6.1.1.12): B0E33_RS00360 (WP_077290080.1, 593 aa)
- CysS, Cysteinyl-tRNA synthetase (COG0215; EC 6.1.1.16): B0E33_RS00895 (WP_077290134.1, 471 aa)
- GatA, Asp-tRNAAsn/Glu-tRNAGln amidotransferase A subunit or related amidase (COG0154; EC 6.3.5.7): B0E33_RS09300 (WP_167579511.1, 450 aa), B0E33_RS10010 (WP_077291109.1, 504 aa), B0E33_RS14060 (WP_077291529.1, 493 aa), B0E33_RS18760 (WP_077292049.1, 469 aa), B0E33_RS21530 (WP_023000568.1, 494 aa), B0E33_RS24250 (WP_077292664.1, 470 aa), B0E33_RS25545 (WP_077292771.1, 612 aa), B0E33_RS28430 (WP_167579691.1, 459 aa), B0E33_RS31285 (WP_265733569.1, 485 aa)
- GatB, Asp-tRNAAsn/Glu-tRNAGln amidotransferase B subunit (COG0064): B0E33_RS02795 (WP_022997767.1, 493 aa)
- GatC, Asp-tRNAAsn/Glu-tRNAGln amidotransferase C subunit (COG0721): B0E33_RS21540 (WP_077293523.1, 95 aa)
- GlyS, Glycyl-tRNA synthetase beta subunit (COG0751; EC 6.1.1.14): B0E33_RS05995 (WP_077290700.1, 695 aa)
- HisS, Histidyl-tRNA synthetase (COG0124; EC 6.1.1.21): B0E33_RS06735 (WP_077290758.1, 488 aa)
- IleS, Isoleucyl-tRNA synthetase (COG0060; EC 6.1.1.5): B0E33_RS06590 (WP_077293168.1, 986 aa)
- LeuS, Leucyl-tRNA synthetase (COG0495; EC 6.1.1.4): B0E33_RS12345 (WP_055660550.1, 873 aa)
- LysS, Lysyl-tRNA synthetase (class I) (COG1384; EC 6.1.1.6): B0E33_RS05260 (WP_075281420.1, 552 aa)
- MetG, Methionyl-tRNA synthetase (COG0143; EC 6.1.1.10): B0E33_RS02140 (WP_075283644.1, 506 aa)
- PheS, Phenylalanyl-tRNA synthetase alpha subunit (COG0016; EC 6.1.1.20): B0E33_RS08140 (WP_077290901.1, 360 aa)
- PheT, Phenylalanyl-tRNA synthetase beta subunit (COG0072; EC 6.1.1.20): B0E33_RS08150 (WP_022999680.1, 805 aa)
- ProS, Prolyl-tRNA synthetase (COG0442; EC 6.1.1.15): B0E33_RS25500 (WP_077292766.1, 442 aa)
- SerS, Seryl-tRNA synthetase (COG0172; EC 6.1.1.11): B0E33_RS04460 (WP_031269603.1, 302 aa), B0E33_RS26890 (WP_077292905.1, 426 aa)
- TyrS, Tyrosyl-tRNA synthetase (COG0162; EC 6.1.1.1): B0E33_RS25290 (WP_022998410.1, 417 aa)
- ThrS, Threonyl-tRNA synthetase (COG0441; EC 6.1.1.3): B0E33_RS24165 (WP_077292656.1, 656 aa)
- ValS, Valyl-tRNA synthetase (COG0525; EC 6.1.1.9): B0E33_RS27055 (WP_077292925.1, 976 aa)
Not found in this genome: AsnS (COG0017), GlyQ (COG0752), GRS1 (COG0423), LysU (COG1190), SepRS (COG2024), TrpS (COG0180)

Pathway or system: Aminoacyl-tRNA synthetases.
